Organism: Mus musculus (translated from human by orthology)
Modification: phosphorylation
Evidence: text mining, prediction, high-throughput screens or automatic expansion of pathway diagrams; not curated as such by hand; the effect may be indirect

Proteins and sites reported downstream:
Pln: Ser16 [REACH; PMID 25651173, 27663175]; Thr17 [REACH; PMID 27663175]
[this protein]: Ser67 [REACH; PMID 24361238]

Upstream protein: Ppp1r1a
Protein name: Protein phosphatase 1 regulatory subunit 1A